Phosphatidylglycerol biosynthesis in Sinobacterium caligoides

Class: Phospholipid metabolism. Proteins placed by automatic annotation (unreviewed entries).

Sub-pathway: phosphatidylglycerol from CDP-diacylglycerol
Step 2 of 2: phosphatidylglycerophosphatase (EC 3.1.3.27). Genes: EDC56_2069 (A0A3N2DQP0)
  a 1,2-diacyl-sn-glycero-3-phospho-(1'-sn-glycero-3'-phosphate) + H2O = a 1,2-diacyl-sn-glycero-3-phospho-(1'-sn-glycerol) + phosphate [RHEA:33751]
